Pyridoxal 5'-phosphate biosynthesis in Companilactobacillus kimchiensis

Class: Cofactor biosynthesis. Proteins placed by automatic annotation (unreviewed entries).

Member: pyridoxal 5'-phosphate synthase (glutamine hydrolyzing) (EC 4.3.3.6). Genes: pdxS (IV57_GL002519, A0A0R2LM73)
  aldehydo-D-ribose 5-phosphate + D-glyceraldehyde 3-phosphate + L-glutamine = pyridoxal 5'-phosphate + L-glutamate + phosphate + 3 H2O + H(+) [RHEA:31507]
Member: pyridoxal 5'-phosphate synthase (glutamine hydrolyzing) (EC 4.3.3.6); glutaminase (EC 3.5.1.2). Genes: pdxT (IV57_GL002520, A0A0R2LHT8)
  aldehydo-D-ribose 5-phosphate + D-glyceraldehyde 3-phosphate + L-glutamine = pyridoxal 5'-phosphate + L-glutamate + phosphate + 3 H2O + H(+) [RHEA:31507]
  L-glutamine + H2O = L-glutamate + NH4(+) [RHEA:15889]
